EMBL GEMs Sinomicrobium oceani CGMCC 1 12145: Nucleotide Metabolism
Organism: Sinomicrobium oceani CGMCC 1 12145
4 reactions and 4 genes.
The model file names no subsystems; reactions are grouped by the subsystem or pathway that their identifiers have in BiGG, VMH, KEGG or MetaCyc, so a group may be only a fragment of its pathway.

1. Adenylate kinase (Inorganic triphosphate), EC 2.7.4.3
   AMP + Inorganic triphosphate <=> ADP + Diphosphate  (cytosol)
   Genes: WP_072317141.1

2. CMP deaminase, EC 3.5.4.12
   CMP + H+ + H2O => Ammonium + UMP  (cytosol)
   Genes: WP_072316663.1

3. CTP synthase  NH3, EC 6.3.4.2
   ATP + Ammonium + UTP => ADP + CTP + 2 H+ + Phosphate  (cytosol)
   Genes: WP_072318907.1

4. 5-Methylcytosine aminohydrolase, EC 3.5.4.1
   H+ + H2O + 5-Methylcytosine <=> Ammonium + Thymine  (cytosol)
   Genes: WP_072316693.1

Genes: WP_072317141.1, WP_072316663.1, WP_072318907.1, WP_072316693.1